AGORA2 Lachnospiraceae nov ERR2221183: Transport, extracellular (part 1 of 2)
Organism: Lachnospiraceae nov ERR2221183
140 reactions and 267 genes.
Reactions are grouped by the subsystem they have in other AGORA2 strains.

1. Acetaldehyde Reversible Transport (ACALDt)
   Acetaldehyde [extracellular] <=> Acetaldehyde [cytoplasm]
   MetaNetX MNXR95212

2. N-Acetyl-D-glucosamine transport via PEP:Pyr PTS (ACGApts), EC 2.7.1.69
   N-acetyl-D-glucosamine [extracellular] + Phosphoenolpyruvate [cytoplasm] => N-acetyl-D-glucosamine 6-phosphate(2-) [cytoplasm] + Pyruvate [cytoplasm]
   Genes: ERR2221183.contigs.RAST.CDS.2586 and unknown gene and ERR2221183.contigs.RAST.CDS.2586 and (ERR2221183.contigs.RAST.CDS.1967 or ERR2221183.contigs.RAST.CDS.2581)
   MetaNetX MNXR81468

3. acetate transporter (ACtr)
   Acetate [extracellular] <=> Acetate [cytoplasm]

4. Adenosylcobalamin transport via ABC system (ADOCBLabc)
   Adenosylcobalamin [extracellular] + ATP [cytoplasm] + H2O [cytoplasm] => Adenosylcobalamin [cytoplasm] + ADP [cytoplasm] + H+ [cytoplasm] + phosphate [cytoplasm]
   Genes: (ERR2221183.contigs.RAST.CDS.788 or ERR2221183.contigs.RAST.CDS.3466) and ERR2221183.contigs.RAST.CDS.3467 and (ERR2221183.contigs.RAST.CDS.3465 or ERR2221183.contigs.RAST.CDS.787)
   MetaNetX MNXR79875

5. L-alanyl-L-aspartate transport via ABC system (ALAASPabc)
   L-alanyl-L-aspartate [extracellular] + ATP [cytoplasm] + H2O [cytoplasm] => ADP [cytoplasm] + L-alanyl-L-aspartate [cytoplasm] + H+ [cytoplasm] + phosphate [cytoplasm]
   Genes: ERR2221183.contigs.RAST.CDS.2692 or ERR2221183.contigs.RAST.CDS.4117 or ERR2221183.contigs.RAST.CDS.3306 or ERR2221183.contigs.RAST.CDS.4127 or ERR2221183.contigs.RAST.CDS.223 or ERR2221183.contigs.RAST.CDS.3284 or ERR2221183.contigs.RAST.CDS.1206 or ERR2221183.contigs.RAST.CDS.2690 or ERR2221183.contigs.RAST.CDS.4115 or ERR2221183.contigs.RAST.CDS.1204 or ERR2221183.contigs.RAST.CDS.3285 or ERR2221183.contigs.RAST.CDS.3307 or ERR2221183.contigs.RAST.CDS.4126 or ERR2221183.contigs.RAST.CDS.1205 or ERR2221183.contigs.RAST.CDS.222 or ERR2221183.contigs.RAST.CDS.2693 or ERR2221183.contigs.RAST.CDS.4116 or ERR2221183.contigs.RAST.CDS.4123 or ERR2221183.contigs.RAST.CDS.3614 or ERR2221183.contigs.RAST.CDS.224 or ERR2221183.contigs.RAST.CDS.4118 or ERR2221183.contigs.RAST.CDS.5040 or ERR2221183.contigs.RAST.CDS.3310 or ERR2221183.contigs.RAST.CDS.2694 or ERR2221183.contigs.RAST.CDS.3283 or ERR2221183.contigs.RAST.CDS.1202
   MetaNetX MNXR66728

6. L-alanyl-L-glutamine transport via ABC system (ALAGLNabc)
   L-alanyl-L-glutamine [extracellular] + ATP [cytoplasm] + H2O [cytoplasm] => ADP [cytoplasm] + L-alanyl-L-glutamine [cytoplasm] + H+ [cytoplasm] + phosphate [cytoplasm]
   Genes: ERR2221183.contigs.RAST.CDS.4127 or ERR2221183.contigs.RAST.CDS.3306 or ERR2221183.contigs.RAST.CDS.223 or ERR2221183.contigs.RAST.CDS.3284 or ERR2221183.contigs.RAST.CDS.1206 or ERR2221183.contigs.RAST.CDS.2692 or ERR2221183.contigs.RAST.CDS.4117 or ERR2221183.contigs.RAST.CDS.4115 or ERR2221183.contigs.RAST.CDS.2690 or ERR2221183.contigs.RAST.CDS.1204 or ERR2221183.contigs.RAST.CDS.222 or ERR2221183.contigs.RAST.CDS.4126 or ERR2221183.contigs.RAST.CDS.1205 or ERR2221183.contigs.RAST.CDS.3285 or ERR2221183.contigs.RAST.CDS.3307 or ERR2221183.contigs.RAST.CDS.2693 or ERR2221183.contigs.RAST.CDS.4116 or ERR2221183.contigs.RAST.CDS.3614 or ERR2221183.contigs.RAST.CDS.4123 or ERR2221183.contigs.RAST.CDS.3310 or ERR2221183.contigs.RAST.CDS.2694 or ERR2221183.contigs.RAST.CDS.3283 or ERR2221183.contigs.RAST.CDS.1202 or ERR2221183.contigs.RAST.CDS.224 or ERR2221183.contigs.RAST.CDS.4118 or ERR2221183.contigs.RAST.CDS.5040
   MetaNetX MNXR66733

7. L-alanyl-L-glutamate transport via ABC system (ALAGLUabc)
   L-alanyl-L-glutamate [extracellular] + ATP [cytoplasm] + H2O [cytoplasm] => ADP [cytoplasm] + L-alanyl-L-glutamate [cytoplasm] + H+ [cytoplasm] + phosphate [cytoplasm]
   Genes: ERR2221183.contigs.RAST.CDS.4117 or ERR2221183.contigs.RAST.CDS.2692 or ERR2221183.contigs.RAST.CDS.4127 or ERR2221183.contigs.RAST.CDS.3306 or ERR2221183.contigs.RAST.CDS.223 or ERR2221183.contigs.RAST.CDS.1206 or ERR2221183.contigs.RAST.CDS.3284 or ERR2221183.contigs.RAST.CDS.1204 or ERR2221183.contigs.RAST.CDS.4115 or ERR2221183.contigs.RAST.CDS.2690 or ERR2221183.contigs.RAST.CDS.2693 or ERR2221183.contigs.RAST.CDS.4116 or ERR2221183.contigs.RAST.CDS.222 or ERR2221183.contigs.RAST.CDS.4126 or ERR2221183.contigs.RAST.CDS.1205 or ERR2221183.contigs.RAST.CDS.3307 or ERR2221183.contigs.RAST.CDS.3285 or ERR2221183.contigs.RAST.CDS.3614 or ERR2221183.contigs.RAST.CDS.4123 or ERR2221183.contigs.RAST.CDS.1202 or ERR2221183.contigs.RAST.CDS.3283 or ERR2221183.contigs.RAST.CDS.3310 or ERR2221183.contigs.RAST.CDS.2694 or ERR2221183.contigs.RAST.CDS.5040 or ERR2221183.contigs.RAST.CDS.4118 or ERR2221183.contigs.RAST.CDS.224
   MetaNetX MNXR27782

8. L-alanylglycine transport via ABC system (ALAGLYabc)
   L-alanylglycine [extracellular] + ATP [cytoplasm] + H2O [cytoplasm] => ADP [cytoplasm] + L-alanylglycine [cytoplasm] + H+ [cytoplasm] + phosphate [cytoplasm]
   Genes: ERR2221183.contigs.RAST.CDS.223 or ERR2221183.contigs.RAST.CDS.4127 or ERR2221183.contigs.RAST.CDS.3306 or ERR2221183.contigs.RAST.CDS.1206 or ERR2221183.contigs.RAST.CDS.3284 or ERR2221183.contigs.RAST.CDS.2692 or ERR2221183.contigs.RAST.CDS.4117 or ERR2221183.contigs.RAST.CDS.1204 or ERR2221183.contigs.RAST.CDS.4115 or ERR2221183.contigs.RAST.CDS.2690 or ERR2221183.contigs.RAST.CDS.4116 or ERR2221183.contigs.RAST.CDS.2693 or ERR2221183.contigs.RAST.CDS.222 or ERR2221183.contigs.RAST.CDS.1205 or ERR2221183.contigs.RAST.CDS.4126 or ERR2221183.contigs.RAST.CDS.3285 or ERR2221183.contigs.RAST.CDS.3307 or ERR2221183.contigs.RAST.CDS.4123 or ERR2221183.contigs.RAST.CDS.3614 or ERR2221183.contigs.RAST.CDS.2694 or ERR2221183.contigs.RAST.CDS.3310 or ERR2221183.contigs.RAST.CDS.3283 or ERR2221183.contigs.RAST.CDS.1202 or ERR2221183.contigs.RAST.CDS.224 or ERR2221183.contigs.RAST.CDS.4118 or ERR2221183.contigs.RAST.CDS.5040
   MetaNetX MNXR66734

9. L-alanyl-L-histidine transport via ABC system (ALAHISabc)
   L-alanyl-L-histidine [extracellular] + ATP [cytoplasm] + H2O [cytoplasm] => ADP [cytoplasm] + L-alanyl-L-histidine [cytoplasm] + H+ [cytoplasm] + phosphate [cytoplasm]
   Genes: ERR2221183.contigs.RAST.CDS.2692 or ERR2221183.contigs.RAST.CDS.4117 or ERR2221183.contigs.RAST.CDS.3284 or ERR2221183.contigs.RAST.CDS.1206 or ERR2221183.contigs.RAST.CDS.4127 or ERR2221183.contigs.RAST.CDS.223 or ERR2221183.contigs.RAST.CDS.3306 or ERR2221183.contigs.RAST.CDS.1204 or ERR2221183.contigs.RAST.CDS.2690 or ERR2221183.contigs.RAST.CDS.4115 or ERR2221183.contigs.RAST.CDS.2693 or ERR2221183.contigs.RAST.CDS.4116 or ERR2221183.contigs.RAST.CDS.3285 or ERR2221183.contigs.RAST.CDS.3307 or ERR2221183.contigs.RAST.CDS.1205 or ERR2221183.contigs.RAST.CDS.4126 or ERR2221183.contigs.RAST.CDS.222 or ERR2221183.contigs.RAST.CDS.4123 or ERR2221183.contigs.RAST.CDS.3614 or ERR2221183.contigs.RAST.CDS.224 or ERR2221183.contigs.RAST.CDS.4118 or ERR2221183.contigs.RAST.CDS.5040 or ERR2221183.contigs.RAST.CDS.3310 or ERR2221183.contigs.RAST.CDS.2694 or ERR2221183.contigs.RAST.CDS.3283 or ERR2221183.contigs.RAST.CDS.1202
   MetaNetX MNXR66735

10. L-alanyl-L-leucine transport via ABC system (ALALEUabc)
   L-alanyl-L-leucine [extracellular] + ATP [cytoplasm] + H2O [cytoplasm] => ADP [cytoplasm] + L-alanyl-L-leucine [cytoplasm] + H+ [cytoplasm] + phosphate [cytoplasm]
   Genes: ERR2221183.contigs.RAST.CDS.1206 or ERR2221183.contigs.RAST.CDS.3284 or ERR2221183.contigs.RAST.CDS.3306 or ERR2221183.contigs.RAST.CDS.4127 or ERR2221183.contigs.RAST.CDS.223 or ERR2221183.contigs.RAST.CDS.2692 or ERR2221183.contigs.RAST.CDS.4117 or ERR2221183.contigs.RAST.CDS.1204 or ERR2221183.contigs.RAST.CDS.2690 or ERR2221183.contigs.RAST.CDS.4115 or ERR2221183.contigs.RAST.CDS.4116 or ERR2221183.contigs.RAST.CDS.2693 or ERR2221183.contigs.RAST.CDS.4126 or ERR2221183.contigs.RAST.CDS.1205 or ERR2221183.contigs.RAST.CDS.3307 or ERR2221183.contigs.RAST.CDS.3285 or ERR2221183.contigs.RAST.CDS.222 or ERR2221183.contigs.RAST.CDS.3614 or ERR2221183.contigs.RAST.CDS.4123 or ERR2221183.contigs.RAST.CDS.4118 or ERR2221183.contigs.RAST.CDS.224 or ERR2221183.contigs.RAST.CDS.5040 or ERR2221183.contigs.RAST.CDS.2694 or ERR2221183.contigs.RAST.CDS.3310 or ERR2221183.contigs.RAST.CDS.1202 or ERR2221183.contigs.RAST.CDS.3283
   MetaNetX MNXR66736

11. L-alanyl-L-threonine transport via ABC system (ALATHRabc)
   L-alanyl-L-threonine [extracellular] + ATP [cytoplasm] + H2O [cytoplasm] => ADP [cytoplasm] + L-alanyl-L-threonine [cytoplasm] + H+ [cytoplasm] + phosphate [cytoplasm]
   Genes: ERR2221183.contigs.RAST.CDS.4127 or ERR2221183.contigs.RAST.CDS.223 or ERR2221183.contigs.RAST.CDS.3306 or ERR2221183.contigs.RAST.CDS.3284 or ERR2221183.contigs.RAST.CDS.1206 or ERR2221183.contigs.RAST.CDS.4117 or ERR2221183.contigs.RAST.CDS.2692 or ERR2221183.contigs.RAST.CDS.1204 or ERR2221183.contigs.RAST.CDS.2690 or ERR2221183.contigs.RAST.CDS.4115 or ERR2221183.contigs.RAST.CDS.1205 or ERR2221183.contigs.RAST.CDS.4126 or ERR2221183.contigs.RAST.CDS.3307 or ERR2221183.contigs.RAST.CDS.3285 or ERR2221183.contigs.RAST.CDS.222 or ERR2221183.contigs.RAST.CDS.4116 or ERR2221183.contigs.RAST.CDS.2693 or ERR2221183.contigs.RAST.CDS.3614 or ERR2221183.contigs.RAST.CDS.4123 or ERR2221183.contigs.RAST.CDS.2694 or ERR2221183.contigs.RAST.CDS.3310 or ERR2221183.contigs.RAST.CDS.3283 or ERR2221183.contigs.RAST.CDS.1202 or ERR2221183.contigs.RAST.CDS.224 or ERR2221183.contigs.RAST.CDS.4118 or ERR2221183.contigs.RAST.CDS.5040
   MetaNetX MNXR79909

12. Allatoin transport in via proton symport (ALLTNt2r)
   Allantoin [extracellular] + H+ [extracellular] <=> Allantoin [cytoplasm] + H+ [cytoplasm]
   Genes: ERR2221183.contigs.RAST.CDS.3356
   MetaNetX MNXR81660

13. arbutin transport via PEP:Pyr PTS (ARBTpts)
   Arbutin [extracellular] + Phosphoenolpyruvate [cytoplasm] => Arbutin 6-phosphate [cytoplasm] + Pyruvate [cytoplasm]
   Genes: unknown gene and (ERR2221183.contigs.RAST.CDS.1970 or ERR2221183.contigs.RAST.CDS.2947 or ERR2221183.contigs.RAST.CDS.2584 or ERR2221183.contigs.RAST.CDS.1472) and (ERR2221183.contigs.RAST.CDS.2584 or ERR2221183.contigs.RAST.CDS.2947 or ERR2221183.contigs.RAST.CDS.1970 or ERR2221183.contigs.RAST.CDS.1472) and (ERR2221183.contigs.RAST.CDS.1472 or ERR2221183.contigs.RAST.CDS.2584 or ERR2221183.contigs.RAST.CDS.2947 or ERR2221183.contigs.RAST.CDS.1970) and (ERR2221183.contigs.RAST.CDS.2581 or ERR2221183.contigs.RAST.CDS.1967)
   MetaNetX MNXR27756

14. L-arabinose transport via ABC system (ARBabc), EC 3.6.3.17
   L-arabinose [extracellular] + ATP [cytoplasm] + H2O [cytoplasm] => ADP [cytoplasm] + L-arabinose [cytoplasm] + H+ [cytoplasm] + phosphate [cytoplasm]
   Genes: (ERR2221183.contigs.RAST.CDS.2504 and ERR2221183.contigs.RAST.CDS.3895 and (ERR2221183.contigs.RAST.CDS.2532 or ERR2221183.contigs.RAST.CDS.3400 or ERR2221183.contigs.RAST.CDS.2505)) or ERR2221183.contigs.RAST.CDS.5241 or ERR2221183.contigs.RAST.CDS.3002 or ERR2221183.contigs.RAST.CDS.5135 or ERR2221183.contigs.RAST.CDS.425 or ERR2221183.contigs.RAST.CDS.426 or ERR2221183.contigs.RAST.CDS.5134 or ERR2221183.contigs.RAST.CDS.427 or ERR2221183.contigs.RAST.CDS.5133
   MetaNetX MNXR774

15. arsenobetaine transport in via proton symport (ARSENBt2)
   Arsenobetaine [extracellular] + H+ [extracellular] <=> Arsenobetaine [cytoplasm] + H+ [cytoplasm]
   Genes: ERR2221183.contigs.RAST.CDS.2164 or ERR2221183.contigs.RAST.CDS.2025 or ERR2221183.contigs.RAST.CDS.1787
   MetaNetX MNXR79899

16. Biotin transport via ABC system (BTNabc)
   ATP [cytoplasm] + Biotin [extracellular] + H2O [cytoplasm] => ADP [cytoplasm] + Biotin [cytoplasm] + H+ [cytoplasm] + phosphate [cytoplasm]
   Genes: ERR2221183.contigs.RAST.CDS.838 or ERR2221183.contigs.RAST.CDS.5377
   MetaNetX MNXR27598

17. butanesulfonate transport via ABC system (BUTSO3abc)
   ATP [cytoplasm] + butanesulfonate [extracellular] + H2O [cytoplasm] => ADP [cytoplasm] + butanesulfonate [cytoplasm] + H+ [cytoplasm] + phosphate [cytoplasm]
   Genes: ERR2221183.contigs.RAST.CDS.3611 and ERR2221183.contigs.RAST.CDS.4363 and unknown gene
   MetaNetX MNXR55116

18. Calcium transport via proton antiport, irreversible (CAt4i)
   calcium(2+) [extracellular] + H+ [cytoplasm] => calcium(2+) [cytoplasm] + H+ [extracellular]
   MetaNetX MNXR1036

19. Cob(1)alamin transport via ABC system (CBL1abc), EC 3.6.3.33
   ATP [cytoplasm] + Cob(I)alamin [extracellular] + H2O [cytoplasm] => ADP [cytoplasm] + Cob(I)alamin [cytoplasm] + H+ [cytoplasm] + phosphate [cytoplasm]
   Genes: ERR2221183.contigs.RAST.CDS.3467 and (ERR2221183.contigs.RAST.CDS.3465 or ERR2221183.contigs.RAST.CDS.787) and unknown gene and (ERR2221183.contigs.RAST.CDS.788 or ERR2221183.contigs.RAST.CDS.3466)
   MetaNetX MNXR81871

20. Cob(II)alamin transport via ABC system (CBL2abc)
   ATP [cytoplasm] + Cob(II)alamin [extracellular] + H2O [cytoplasm] => ADP [cytoplasm] + Cob(II)alamin [cytoplasm] + H+ [cytoplasm] + phosphate [cytoplasm]
   Genes: (ERR2221183.contigs.RAST.CDS.788 or ERR2221183.contigs.RAST.CDS.3466) and ERR2221183.contigs.RAST.CDS.3467 and (ERR2221183.contigs.RAST.CDS.3465 or ERR2221183.contigs.RAST.CDS.787)
   MetaNetX MNXR79901

21. cadmium transport out via ABC system (CD2abc1), EC 3.6.3.3, 3.6.3.46
   ATP [cytoplasm] + Cadmium [cytoplasm] + H2O [cytoplasm] => ADP [cytoplasm] + Cadmium [extracellular] + H+ [cytoplasm] + phosphate [cytoplasm]
   Genes: ERR2221183.contigs.RAST.CDS.3180 or ERR2221183.contigs.RAST.CDS.3811 or ERR2221183.contigs.RAST.CDS.5594
   MetaNetX MNXR19981

22. cellobiose transport via PEPPyr PTS (CELBpts)
   cellobiose [extracellular] + Phosphoenolpyruvate [cytoplasm] => 6-Phospho-beta-D-glucosyl-(1,4)-D-glucose [cytoplasm] + Pyruvate [cytoplasm]
   Genes: ((ERR2221183.contigs.RAST.CDS.2881 or ERR2221183.contigs.RAST.CDS.5296) and (ERR2221183.contigs.RAST.CDS.2879 or ERR2221183.contigs.RAST.CDS.5297 or ERR2221183.contigs.RAST.CDS.2878)) or ERR2221183.contigs.RAST.CDS.5295 or ERR2221183.contigs.RAST.CDS.2880
   MetaNetX MNXR66727

23. L-cysteinylglycine transport via ABC system (CGLYabc)
   ATP [cytoplasm] + L-cysteinylglycine [extracellular] + H2O [cytoplasm] => ADP [cytoplasm] + L-cysteinylglycine [cytoplasm] + H+ [cytoplasm] + phosphate [cytoplasm]
   Genes: ERR2221183.contigs.RAST.CDS.3284 or ERR2221183.contigs.RAST.CDS.1206 or ERR2221183.contigs.RAST.CDS.4127 or ERR2221183.contigs.RAST.CDS.3306 or ERR2221183.contigs.RAST.CDS.223 or ERR2221183.contigs.RAST.CDS.4117 or ERR2221183.contigs.RAST.CDS.2692 or ERR2221183.contigs.RAST.CDS.2690 or ERR2221183.contigs.RAST.CDS.4115 or ERR2221183.contigs.RAST.CDS.1204 or ERR2221183.contigs.RAST.CDS.222 or ERR2221183.contigs.RAST.CDS.1205 or ERR2221183.contigs.RAST.CDS.4126 or ERR2221183.contigs.RAST.CDS.3307 or ERR2221183.contigs.RAST.CDS.3285 or ERR2221183.contigs.RAST.CDS.4116 or ERR2221183.contigs.RAST.CDS.2693 or ERR2221183.contigs.RAST.CDS.3614 or ERR2221183.contigs.RAST.CDS.4123 or ERR2221183.contigs.RAST.CDS.2694 or ERR2221183.contigs.RAST.CDS.3310 or ERR2221183.contigs.RAST.CDS.3283 or ERR2221183.contigs.RAST.CDS.1202 or ERR2221183.contigs.RAST.CDS.224 or ERR2221183.contigs.RAST.CDS.4118 or ERR2221183.contigs.RAST.CDS.5040
   MetaNetX MNXR1130

24. CO2 Transporter via Diffusion (CO2t)
   CO2 [extracellular] <=> CO2 [cytoplasm]
   MetaNetX MNXR96810

25. cobalt transport in/out via permease (no H+) (COBALTt5)
   Co2+ [cytoplasm] <=> Co2+ [extracellular]
   Genes: ERR2221183.contigs.RAST.CDS.4162
   MetaNetX MNXR82021

26. chromate transport out via proton antiport (CRO4t3)
   chromate [cytoplasm] + H+ [extracellular] <=> chromate [extracellular] + H+ [cytoplasm]
   Genes: ERR2221183.contigs.RAST.CDS.2778 or ERR2221183.contigs.RAST.CDS.2779
   MetaNetX MNXR79905

27. cytosine transport in via proton symport (CSNt2)
   cytosine [extracellular] + H+ [extracellular] => cytosine [cytoplasm] + H+ [cytoplasm]
   Genes: ERR2221183.contigs.RAST.CDS.3356

28. M-diaminopimelic acid ABC transport (DAPabc)
   meso-2,6-Diaminoheptanedioate [extracellular] + ATP [cytoplasm] + H2O [cytoplasm] => meso-2,6-Diaminoheptanedioate [cytoplasm] + ADP [cytoplasm] + H+ [cytoplasm] + phosphate [cytoplasm]
   MetaNetX MNXR1433

29. Fatty acid (dodecanoate) transport via facilitated irreversible diffusion (DDCAt)
   laurate [extracellular] <=> laurate [cytoplasm]
   MetaNetX MNXR1481

30. 2-dehydro-3-deoxy-D-gluconate transport via proton symport, reversible (DDGLCNt2r)
   2-Dehydro-3-deoxy-D-gluconate [extracellular] + H+ [extracellular] <=> 2-Dehydro-3-deoxy-D-gluconate [cytoplasm] + H+ [cytoplasm]
   Genes: ERR2221183.contigs.RAST.CDS.4109 or ERR2221183.contigs.RAST.CDS.5147 or ERR2221183.contigs.RAST.CDS.4142
   MetaNetX MNXR1483

31. Dextrin uptake via ABC transporter (DEXTRINabc)
   ATP [cytoplasm] + Dextrin [extracellular] + H2O [cytoplasm] => ADP [cytoplasm] + Dextrin [cytoplasm] + H+ [cytoplasm] + phosphate [cytoplasm]

32. Deoxyribose transport via ABC system (DRIBabc)
   ATP [cytoplasm] + 2-deoxy-D-ribose [extracellular] + H2O [cytoplasm] => ADP [cytoplasm] + 2-deoxy-D-ribose [cytoplasm] + H+ [cytoplasm] + phosphate [cytoplasm]
   Genes: (ERR2221183.contigs.RAST.CDS.1499 or ERR2221183.contigs.RAST.CDS.4425 or ERR2221183.contigs.RAST.CDS.2861 or ERR2221183.contigs.RAST.CDS.3826 or ERR2221183.contigs.RAST.CDS.388 or ERR2221183.contigs.RAST.CDS.4871 or ERR2221183.contigs.RAST.CDS.2016 or ERR2221183.contigs.RAST.CDS.1352 or ERR2221183.contigs.RAST.CDS.2134 or ERR2221183.contigs.RAST.CDS.5372 or ERR2221183.contigs.RAST.CDS.5587 or ERR2221183.contigs.RAST.CDS.5541 or ERR2221183.contigs.RAST.CDS.4235 or ERR2221183.contigs.RAST.CDS.4875 or ERR2221183.contigs.RAST.CDS.3907 or ERR2221183.contigs.RAST.CDS.1106 or ERR2221183.contigs.RAST.CDS.2539) and (ERR2221183.contigs.RAST.CDS.2017 or ERR2221183.contigs.RAST.CDS.5586 or ERR2221183.contigs.RAST.CDS.2862 or ERR2221183.contigs.RAST.CDS.1262 or ERR2221183.contigs.RAST.CDS.5616 or ERR2221183.contigs.RAST.CDS.1500 or ERR2221183.contigs.RAST.CDS.2133 or ERR2221183.contigs.RAST.CDS.1353 or ERR2221183.contigs.RAST.CDS.4234 or ERR2221183.contigs.RAST.CDS.4876 or ERR2221183.contigs.RAST.CDS.3906) and (ERR2221183.contigs.RAST.CDS.4877 or ERR2221183.contigs.RAST.CDS.384 or ERR2221183.contigs.RAST.CDS.1351 or ERR2221183.contigs.RAST.CDS.2132 or ERR2221183.contigs.RAST.CDS.2863 or ERR2221183.contigs.RAST.CDS.1354) and (ERR2221183.contigs.RAST.CDS.3938 or ERR2221183.contigs.RAST.CDS.2860)
   MetaNetX MNXR53371

33. ethanesulfonate transport via ABC system (ETHSO3abc)
   ATP [cytoplasm] + ethanesulfonate [extracellular] + H2O [cytoplasm] => ADP [cytoplasm] + ethanesulfonate [cytoplasm] + H+ [cytoplasm] + phosphate [cytoplasm]
   Genes: unknown gene and ERR2221183.contigs.RAST.CDS.4363 and ERR2221183.contigs.RAST.CDS.3611
   MetaNetX MNXR68817

34. ethanol reversible transport via proton symport (ETOHt2r)
   Ethanol [extracellular] + H+ [extracellular] <=> Ethanol [cytoplasm] + H+ [cytoplasm]

35. iron (II) transport via ABC system (FE2abc)
   ATP [cytoplasm] + Fe2+ [extracellular] + H2O [cytoplasm] => ADP [cytoplasm] + Fe2+ [cytoplasm] + H+ [cytoplasm] + phosphate [cytoplasm]
   Genes: ERR2221183.contigs.RAST.CDS.3808 or ERR2221183.contigs.RAST.CDS.1648 or ERR2221183.contigs.RAST.CDS.4047
   MetaNetX MNXR2211

36. iron (III) transport via ABC system (FE3abc), EC 3.6.3.30
   ATP [cytoplasm] + Fe3+ [extracellular] + H2O [cytoplasm] => ADP [cytoplasm] + Fe3+ [cytoplasm] + H+ [cytoplasm] + phosphate [cytoplasm]
   MetaNetX MNXR2227

37. iron (III) dicitrate transport via ABC system (FEDCabc)
   ATP [cytoplasm] + 2 Citrate [extracellular] + Fe3+ [extracellular] + H2O [cytoplasm] => ADP [cytoplasm] + 2 Citrate [cytoplasm] + Fe3+ [cytoplasm] + H+ [cytoplasm] + phosphate [cytoplasm]
   Genes: ERR2221183.contigs.RAST.CDS.4978
   MetaNetX MNXR2236

38. Folate Transport via Proton Symport (FOLt)
   Folate [extracellular] + H+ [extracellular] <=> Folate [cytoplasm] + H+ [cytoplasm]
   MetaNetX MNXR99612

39. formate transport via diffusion (FORt)
   Formate [extracellular] <=> Formate [cytoplasm]

40. D-fructose transport via PEP:Pyr PTS (FRUpts)
   D-Fructose [extracellular] + Phosphoenolpyruvate [cytoplasm] => D-Fructose 1-phosphate [cytoplasm] + Pyruvate [cytoplasm]
   Genes: (ERR2221183.contigs.RAST.CDS.2554 or ERR2221183.contigs.RAST.CDS.3657 or ERR2221183.contigs.RAST.CDS.2783) and unknown gene and (ERR2221183.contigs.RAST.CDS.2784 or ERR2221183.contigs.RAST.CDS.2783 or ERR2221183.contigs.RAST.CDS.2554) and (ERR2221183.contigs.RAST.CDS.2782 or ERR2221183.contigs.RAST.CDS.2783 or ERR2221183.contigs.RAST.CDS.2554 or ERR2221183.contigs.RAST.CDS.3657) and (ERR2221183.contigs.RAST.CDS.1967 or ERR2221183.contigs.RAST.CDS.2581)
   MetaNetX MNXR82881

41. fumarate reversible transport via symport (FUMt2r)
   Fumarate [extracellular] + H+ [extracellular] <=> Fumarate [cytoplasm] + H+ [cytoplasm]
   Genes: ERR2221183.contigs.RAST.CDS.2426 or ERR2221183.contigs.RAST.CDS.5657 or ERR2221183.contigs.RAST.CDS.1518 or ERR2221183.contigs.RAST.CDS.4798 or ERR2221183.contigs.RAST.CDS.1329 or ERR2221183.contigs.RAST.CDS.3630 or ERR2221183.contigs.RAST.CDS.5304 or ERR2221183.contigs.RAST.CDS.2720 or ERR2221183.contigs.RAST.CDS.5099 or ERR2221183.contigs.RAST.CDS.1925 or ERR2221183.contigs.RAST.CDS.5074 or ERR2221183.contigs.RAST.CDS.1713 or ERR2221183.contigs.RAST.CDS.4956 or ERR2221183.contigs.RAST.CDS.4790 or ERR2221183.contigs.RAST.CDS.5701 or ERR2221183.contigs.RAST.CDS.5705 or ERR2221183.contigs.RAST.CDS.5675 or ERR2221183.contigs.RAST.CDS.1668 or ERR2221183.contigs.RAST.CDS.1710 or ERR2221183.contigs.RAST.CDS.1707 or ERR2221183.contigs.RAST.CDS.2725
   MetaNetX MNXR2345

42. Galactitol transport via PEP:Pyr PTS (GALTpts)
   galactitol [extracellular] + Phosphoenolpyruvate [cytoplasm] => Galactitol 1-phosphate [cytoplasm] + Pyruvate [cytoplasm]
   Genes: ERR2221183.contigs.RAST.CDS.447 and unknown gene and (ERR2221183.contigs.RAST.CDS.1967 or ERR2221183.contigs.RAST.CDS.2581) and unknown gene and ERR2221183.contigs.RAST.CDS.446
   MetaNetX MNXR2532

43. D-galactose transport via ABC system (GALabc), EC 3.6.3.17
   ATP [cytoplasm] + D-Galactose [extracellular] + H2O [cytoplasm] => ADP [cytoplasm] + D-Galactose [cytoplasm] + H+ [cytoplasm] + phosphate [cytoplasm]
   Genes: (ERR2221183.contigs.RAST.CDS.4328 or ERR2221183.contigs.RAST.CDS.591) and (ERR2221183.contigs.RAST.CDS.593 or ERR2221183.contigs.RAST.CDS.4331) and (ERR2221183.contigs.RAST.CDS.4330 or ERR2221183.contigs.RAST.CDS.592)
   MetaNetX MNXR50923

44. D-glucosamine transport via PEP:Pyr PTS (GAMpts)
   D-Glucosamine [extracellular] + Phosphoenolpyruvate [cytoplasm] => D-Glucosamine 6-phosphate [cytoplasm] + Pyruvate [cytoplasm]
   Genes: unknown gene and (ERR2221183.contigs.RAST.CDS.2581 or ERR2221183.contigs.RAST.CDS.1967)
   MetaNetX MNXR2545

45. D-glucose transport via ABC system (GLCabc), EC 3.6.3.17
   ATP [cytoplasm] + D-glucose [extracellular] + H2O [cytoplasm] => ADP [cytoplasm] + D-glucose [cytoplasm] + H+ [cytoplasm] + phosphate [cytoplasm]
   Genes: (ERR2221183.contigs.RAST.CDS.3895 and (ERR2221183.contigs.RAST.CDS.2532 or ERR2221183.contigs.RAST.CDS.3400 or ERR2221183.contigs.RAST.CDS.2505) and ERR2221183.contigs.RAST.CDS.2504) or ERR2221183.contigs.RAST.CDS.5241 or ERR2221183.contigs.RAST.CDS.3002
   MetaNetX MNXR93922

46. D-glucose transport via PEP:Pyr PTS (GLCpts)
   D-glucose [extracellular] + Phosphoenolpyruvate [cytoplasm] => D-Glucose 6-phosphate [cytoplasm] + Pyruvate [cytoplasm]
   Genes: unknown genes and (ERR2221183.contigs.RAST.CDS.2581 or ERR2221183.contigs.RAST.CDS.1967)) or ((ERR2221183.contigs.RAST.CDS.4459 or ERR2221183.contigs.RAST.CDS.361 or ERR2221183.contigs.RAST.CDS.3741) and (ERR2221183.contigs.RAST.CDS.4459 or ERR2221183.contigs.RAST.CDS.361 or ERR2221183.contigs.RAST.CDS.3741))
   MetaNetX MNXR93928

47. L-glutamine transport via ABC system (GLNabc), EC 3.6.3.21
   ATP [cytoplasm] + L-glutamine [extracellular] + H2O [cytoplasm] => ADP [cytoplasm] + L-glutamine [cytoplasm] + H+ [cytoplasm] + phosphate [cytoplasm]
   Genes: ERR2221183.contigs.RAST.CDS.5722 and (ERR2221183.contigs.RAST.CDS.3170 or ERR2221183.contigs.RAST.CDS.4939) and unknown gene
   MetaNetX MNXR2704

48. D-glutamate transport in via proton symport (GLU_Dt2r)
   D-Glutamate [extracellular] + H+ [extracellular] <=> D-Glutamate [cytoplasm] + H+ [cytoplasm]

49. L-glutamate transport via ABC system (GLUabc), EC 3.6.3.21
   ATP [cytoplasm] + L-glutamate [extracellular] + H2O [cytoplasm] => ADP [cytoplasm] + L-glutamate [cytoplasm] + H+ [cytoplasm] + phosphate [cytoplasm]
   Genes: ERR2221183.contigs.RAST.CDS.3300
   MetaNetX MNXR39726

50. L-glutamate transport via proton symport, reversible (GLUt2r)
   L-glutamate [extracellular] + H+ [extracellular] <=> L-glutamate [cytoplasm] + H+ [cytoplasm]
   Genes: ERR2221183.contigs.RAST.CDS.4132 or ERR2221183.contigs.RAST.CDS.924 or ERR2221183.contigs.RAST.CDS.5101
   MetaNetX MNXR31615

51. Glycyl-L-asparagine transport via ABC system (GLYASNabc)
   ATP [cytoplasm] + Glycyl-L-asparagine [extracellular] + H2O [cytoplasm] => ADP [cytoplasm] + Glycyl-L-asparagine [cytoplasm] + H+ [cytoplasm] + phosphate [cytoplasm]
   Genes: ERR2221183.contigs.RAST.CDS.2692 or ERR2221183.contigs.RAST.CDS.4117 or ERR2221183.contigs.RAST.CDS.3306 or ERR2221183.contigs.RAST.CDS.4127 or ERR2221183.contigs.RAST.CDS.223 or ERR2221183.contigs.RAST.CDS.3284 or ERR2221183.contigs.RAST.CDS.1206 or ERR2221183.contigs.RAST.CDS.1204 or ERR2221183.contigs.RAST.CDS.2690 or ERR2221183.contigs.RAST.CDS.4115 or ERR2221183.contigs.RAST.CDS.2693 or ERR2221183.contigs.RAST.CDS.4116 or ERR2221183.contigs.RAST.CDS.1205 or ERR2221183.contigs.RAST.CDS.4126 or ERR2221183.contigs.RAST.CDS.3285 or ERR2221183.contigs.RAST.CDS.3307 or ERR2221183.contigs.RAST.CDS.222 or ERR2221183.contigs.RAST.CDS.4123 or ERR2221183.contigs.RAST.CDS.3614 or ERR2221183.contigs.RAST.CDS.224 or ERR2221183.contigs.RAST.CDS.4118 or ERR2221183.contigs.RAST.CDS.5040 or ERR2221183.contigs.RAST.CDS.2694 or ERR2221183.contigs.RAST.CDS.3310 or ERR2221183.contigs.RAST.CDS.3283 or ERR2221183.contigs.RAST.CDS.1202
   MetaNetX MNXR66738

52. Glycyl-L-aspartate transport via ABC system (GLYASPabc)
   ATP [cytoplasm] + Glycyl-L-aspartate [extracellular] + H2O [cytoplasm] => ADP [cytoplasm] + Glycyl-L-aspartate [cytoplasm] + H+ [cytoplasm] + phosphate [cytoplasm]
   Genes: ERR2221183.contigs.RAST.CDS.3284 or ERR2221183.contigs.RAST.CDS.1206 or ERR2221183.contigs.RAST.CDS.4127 or ERR2221183.contigs.RAST.CDS.3306 or ERR2221183.contigs.RAST.CDS.223 or ERR2221183.contigs.RAST.CDS.4117 or ERR2221183.contigs.RAST.CDS.2692 or ERR2221183.contigs.RAST.CDS.1204 or ERR2221183.contigs.RAST.CDS.4115 or ERR2221183.contigs.RAST.CDS.2690 or ERR2221183.contigs.RAST.CDS.4126 or ERR2221183.contigs.RAST.CDS.1205 or ERR2221183.contigs.RAST.CDS.3285 or ERR2221183.contigs.RAST.CDS.3307 or ERR2221183.contigs.RAST.CDS.222 or ERR2221183.contigs.RAST.CDS.2693 or ERR2221183.contigs.RAST.CDS.4116 or ERR2221183.contigs.RAST.CDS.4123 or ERR2221183.contigs.RAST.CDS.3614 or ERR2221183.contigs.RAST.CDS.3283 or ERR2221183.contigs.RAST.CDS.1202 or ERR2221183.contigs.RAST.CDS.3310 or ERR2221183.contigs.RAST.CDS.2694 or ERR2221183.contigs.RAST.CDS.5040 or ERR2221183.contigs.RAST.CDS.224 or ERR2221183.contigs.RAST.CDS.4118
   MetaNetX MNXR66732

53. Glycine betaine transport via proton symport, reversible (GLYBt2r)
   glycine betaine [extracellular] + H+ [extracellular] <=> glycine betaine [cytoplasm] + H+ [cytoplasm]
   Genes: ERR2221183.contigs.RAST.CDS.2025 or ERR2221183.contigs.RAST.CDS.1787 or ERR2221183.contigs.RAST.CDS.2164
   MetaNetX MNXR2745

54. sn-Glycerol 3-phosphate transport via ABC system (GLYC3Pabc), EC 3.6.3.20
   ATP [cytoplasm] + Glycerol 3-phosphate [extracellular] + H2O [cytoplasm] => ADP [cytoplasm] + Glycerol 3-phosphate [cytoplasm] + H+ [cytoplasm] + phosphate [cytoplasm]
   Genes: ERR2221183.contigs.RAST.CDS.5053 or ERR2221183.contigs.RAST.CDS.632 or ERR2221183.contigs.RAST.CDS.3304 or ERR2221183.contigs.RAST.CDS.2533 or ERR2221183.contigs.RAST.CDS.3399 or ERR2221183.contigs.RAST.CDS.3005 or ERR2221183.contigs.RAST.CDS.618 or ERR2221183.contigs.RAST.CDS.3004 or ERR2221183.contigs.RAST.CDS.636 or ERR2221183.contigs.RAST.CDS.3772 or ERR2221183.contigs.RAST.CDS.3003
   MetaNetX MNXR2750

55. Gly-Cys ABC transporter (GLYCYSabc)
   ATP [cytoplasm] + Gly-Cys [extracellular] + H2O [cytoplasm] => ADP [cytoplasm] + Gly-Cys [cytoplasm] + H+ [cytoplasm] + phosphate [cytoplasm]
   Genes: ERR2221183.contigs.RAST.CDS.1206 or ERR2221183.contigs.RAST.CDS.3284 or ERR2221183.contigs.RAST.CDS.3306 or ERR2221183.contigs.RAST.CDS.4127 or ERR2221183.contigs.RAST.CDS.223 or ERR2221183.contigs.RAST.CDS.2692 or ERR2221183.contigs.RAST.CDS.4117 or ERR2221183.contigs.RAST.CDS.1204 or ERR2221183.contigs.RAST.CDS.4115 or ERR2221183.contigs.RAST.CDS.2690 or ERR2221183.contigs.RAST.CDS.2693 or ERR2221183.contigs.RAST.CDS.4116 or ERR2221183.contigs.RAST.CDS.3307 or ERR2221183.contigs.RAST.CDS.3285 or ERR2221183.contigs.RAST.CDS.1205 or ERR2221183.contigs.RAST.CDS.4126 or ERR2221183.contigs.RAST.CDS.222 or ERR2221183.contigs.RAST.CDS.4123 or ERR2221183.contigs.RAST.CDS.3614 or ERR2221183.contigs.RAST.CDS.2694 or ERR2221183.contigs.RAST.CDS.3310 or ERR2221183.contigs.RAST.CDS.3283 or ERR2221183.contigs.RAST.CDS.1202 or ERR2221183.contigs.RAST.CDS.224 or ERR2221183.contigs.RAST.CDS.4118 or ERR2221183.contigs.RAST.CDS.5040
   MetaNetX MNXR29608

56. Glycerol Transport via Channel (GLYCt)
   Glycerol [cytoplasm] <=> Glycerol [extracellular]
   Genes: ERR2221183.contigs.RAST.CDS.2625
   MetaNetX MNXR100343

57. Glycyl-L-glutamine transport via ABC system (GLYGLNabc)
   ATP [cytoplasm] + Glycyl-L-glutamine [extracellular] + H2O [cytoplasm] => ADP [cytoplasm] + Glycyl-L-glutamine [cytoplasm] + H+ [cytoplasm] + phosphate [cytoplasm]
   Genes: ERR2221183.contigs.RAST.CDS.3284 or ERR2221183.contigs.RAST.CDS.1206 or ERR2221183.contigs.RAST.CDS.223 or ERR2221183.contigs.RAST.CDS.4127 or ERR2221183.contigs.RAST.CDS.3306 or ERR2221183.contigs.RAST.CDS.2692 or ERR2221183.contigs.RAST.CDS.4117 or ERR2221183.contigs.RAST.CDS.1204 or ERR2221183.contigs.RAST.CDS.4115 or ERR2221183.contigs.RAST.CDS.2690 or ERR2221183.contigs.RAST.CDS.3285 or ERR2221183.contigs.RAST.CDS.3307 or ERR2221183.contigs.RAST.CDS.1205 or ERR2221183.contigs.RAST.CDS.4126 or ERR2221183.contigs.RAST.CDS.222 or ERR2221183.contigs.RAST.CDS.4116 or ERR2221183.contigs.RAST.CDS.2693 or ERR2221183.contigs.RAST.CDS.4123 or ERR2221183.contigs.RAST.CDS.3614 or ERR2221183.contigs.RAST.CDS.5040 or ERR2221183.contigs.RAST.CDS.4118 or ERR2221183.contigs.RAST.CDS.224 or ERR2221183.contigs.RAST.CDS.1202 or ERR2221183.contigs.RAST.CDS.3283 or ERR2221183.contigs.RAST.CDS.3310 or ERR2221183.contigs.RAST.CDS.2694
   MetaNetX MNXR66739

58. Glycyl-L-glutamate transport via ABC system (GLYGLUabc)
   ATP [cytoplasm] + Glycyl-L-glutamate [extracellular] + H2O [cytoplasm] => ADP [cytoplasm] + Glycyl-L-glutamate [cytoplasm] + H+ [cytoplasm] + phosphate [cytoplasm]
   Genes: ERR2221183.contigs.RAST.CDS.2692 or ERR2221183.contigs.RAST.CDS.4117 or ERR2221183.contigs.RAST.CDS.3306 or ERR2221183.contigs.RAST.CDS.4127 or ERR2221183.contigs.RAST.CDS.223 or ERR2221183.contigs.RAST.CDS.3284 or ERR2221183.contigs.RAST.CDS.1206 or ERR2221183.contigs.RAST.CDS.4115 or ERR2221183.contigs.RAST.CDS.2690 or ERR2221183.contigs.RAST.CDS.1204 or ERR2221183.contigs.RAST.CDS.2693 or ERR2221183.contigs.RAST.CDS.4116 or ERR2221183.contigs.RAST.CDS.222 or ERR2221183.contigs.RAST.CDS.4126 or ERR2221183.contigs.RAST.CDS.1205 or ERR2221183.contigs.RAST.CDS.3285 or ERR2221183.contigs.RAST.CDS.3307 or ERR2221183.contigs.RAST.CDS.4123 or ERR2221183.contigs.RAST.CDS.3614 or ERR2221183.contigs.RAST.CDS.5040 or ERR2221183.contigs.RAST.CDS.4118 or ERR2221183.contigs.RAST.CDS.224 or ERR2221183.contigs.RAST.CDS.1202 or ERR2221183.contigs.RAST.CDS.3283 or ERR2221183.contigs.RAST.CDS.2694 or ERR2221183.contigs.RAST.CDS.3310
   MetaNetX MNXR66729

59. Transport of Glycylleucine by the Apical Pept1 Amino Acid Transporters (GLYLEUPEPT1tc)
   Glycylleucine [extracellular] + H+ [extracellular] => Glycylleucine [cytoplasm] + H+ [cytoplasm]
   Genes: ERR2221183.contigs.RAST.CDS.2692 or ERR2221183.contigs.RAST.CDS.4117 or ERR2221183.contigs.RAST.CDS.3284 or ERR2221183.contigs.RAST.CDS.1206 or ERR2221183.contigs.RAST.CDS.223 or ERR2221183.contigs.RAST.CDS.4127 or ERR2221183.contigs.RAST.CDS.3306 or ERR2221183.contigs.RAST.CDS.4115 or ERR2221183.contigs.RAST.CDS.2690 or ERR2221183.contigs.RAST.CDS.1204 or ERR2221183.contigs.RAST.CDS.222 or ERR2221183.contigs.RAST.CDS.4126 or ERR2221183.contigs.RAST.CDS.1205 or ERR2221183.contigs.RAST.CDS.3307 or ERR2221183.contigs.RAST.CDS.3285 or ERR2221183.contigs.RAST.CDS.4116 or ERR2221183.contigs.RAST.CDS.2693 or ERR2221183.contigs.RAST.CDS.3614 or ERR2221183.contigs.RAST.CDS.4123 or ERR2221183.contigs.RAST.CDS.5040 or ERR2221183.contigs.RAST.CDS.4118 or ERR2221183.contigs.RAST.CDS.224 or ERR2221183.contigs.RAST.CDS.1202 or ERR2221183.contigs.RAST.CDS.3283 or ERR2221183.contigs.RAST.CDS.3310 or ERR2221183.contigs.RAST.CDS.2694
   MetaNetX MNXR100350